Organism: Setaria italica
Source: MapMan bin assignment (PLAZA 5.0)

Bifunctional and pyrophosphorylase (1):
Seita.9G568900

MapMan bin: Carbohydrate metabolism > nucleotide sugar biosynthesis > GDP-L-fucose biosynthesis > salvage biosynthesis
Identifier: 3.13.2.2
Parent bin: Carbohydrate metabolism > nucleotide sugar biosynthesis > GDP-L-fucose biosynthesis
Child terms with annotated genes: Carbohydrate metabolism > nucleotide sugar biosynthesis > GDP-L-fucose biosynthesis > salvage biosynthesis > bifunctional L-fucokinase and GDP-L-fucose pyrophosphorylase (1)
